Organism: Dietzia lutea. Proteins placed by automatic annotation (unreviewed entries).

Member: molybdopterin molybdotransferase (EC 2.10.1.1). Genes: A6035_10870 (A0A2S1R8G5), A6035_01355 (A0A2S1RBI2)
  adenylyl-molybdopterin + molybdate = Mo-molybdopterin + AMP + H(+) [RHEA:35047]
Member: cyclic pyranopterin monophosphate synthase (EC 4.6.1.17). Genes: moaC (A6035_01305, A0A2S1RBR3)
  (8S)-3',8-cyclo-7,8-dihydroguanosine 5'-triphosphate = cyclic pyranopterin phosphate + diphosphate [RHEA:49580]

Pathway: molybdopterin biosynthesis (cofactor biosynthesis) in Dietzia lutea.
